Cell division > cell cycle organisation > cell cycle control > regulatory checkpoint kinase (WEE1)
Physcomitrium patens, MapMan bin assignment (MapMan store resource 542)

Identifier: 13.2.1.5
Parent bin: Cell division > cell cycle organisation > cell cycle control

Genes assigned to this bin (2):
- pp3c16_16660v3.1
- pp3c7_5070v3.1
